Organism: Zea mays
Source: PlantRegMap
Method: promoter scan with the factor's binding motif, no further support

Genes with the motif in their promoter (972):
GRMZM5G819807, GRMZM2G375448, GRMZM5G854948, GRMZM5G818105, GRMZM2G126913, GRMZM2G025182, GRMZM2G064590, GRMZM2G016668, GRMZM2G010152, GRMZM2G127850, GRMZM2G103939, GRMZM2G002858, GRMZM2G305900, GRMZM2G548519, GRMZM2G406631, GRMZM2G156336, GRMZM2G146004, GRMZM2G168614, GRMZM2G016941, GRMZM2G017869, GRMZM2G434299, AC183915.4_FG001, GRMZM2G059106, GRMZM2G702379, GRMZM2G478665,
GRMZM2G163861, GRMZM2G108084, GRMZM5G829337, GRMZM2G330581, GRMZM2G040369, GRMZM2G034318, GRMZM2G062458, GRMZM2G363583, GRMZM2G536803, GRMZM5G873455, GRMZM2G154892, AC195860.3_FG006, GRMZM2G424519, GRMZM2G024527, GRMZM5G890241, GRMZM2G057475, GRMZM5G803949, GRMZM2G067371, GRMZM2G343636, GRMZM2G053977, AC193499.3_FG004, GRMZM2G123440, GRMZM2G474129, GRMZM2G130062, GRMZM2G087570,
GRMZM2G148492, GRMZM2G107027, GRMZM2G427087, GRMZM2G004334, GRMZM2G318956, GRMZM2G032936, GRMZM2G369607, GRMZM2G347836, GRMZM2G105019, GRMZM2G122979, GRMZM2G114129, GRMZM2G168281, GRMZM2G384762, GRMZM2G103445, GRMZM2G004932, GRMZM2G116557, GRMZM2G428413, GRMZM5G866082, GRMZM2G370815, GRMZM2G012119, GRMZM2G016511, GRMZM2G153536, GRMZM2G455828, GRMZM2G361693, GRMZM2G067306,
AC233954.1_FG003, GRMZM2G140033, GRMZM2G324544, GRMZM2G097286, GRMZM2G137829, GRMZM2G050412, GRMZM2G361847, GRMZM2G056989, GRMZM2G449094, GRMZM5G823135, GRMZM2G700146, GRMZM2G400604, GRMZM2G702391, AC148152.3_FG001, GRMZM2G441827, GRMZM2G150726, GRMZM2G139141, GRMZM2G177693, GRMZM2G074773, GRMZM2G420743, GRMZM2G121494, GRMZM5G870116, GRMZM2G049422, GRMZM2G329222, AC207347.3_FG005,
MIR172d, AC185530.2_FG004, GRMZM2G174080, GRMZM2G056826, GRMZM2G147332, GRMZM2G104041, GRMZM2G420733, GRMZM2G127431, GRMZM2G181030, GRMZM2G174140, GRMZM2G096904, GRMZM2G070515, GRMZM2G056766, GRMZM2G149272, GRMZM2G038934, GRMZM2G062613, GRMZM2G000271, GRMZM2G064501, GRMZM2G000829, GRMZM2G144744, GRMZM2G429241, GRMZM2G062555, GRMZM5G851215, GRMZM2G108085, GRMZM5G854571,
GRMZM2G082874, GRMZM2G106137, GRMZM2G146971, GRMZM2G084486, GRMZM2G106026, GRMZM2G306793, GRMZM2G096303, GRMZM2G567897, GRMZM2G460078, AC191073.2_FG001, GRMZM2G330298, GRMZM2G405474, GRMZM2G001444, GRMZM2G127379, GRMZM2G087850, GRMZM2G128564, GRMZM2G702529, GRMZM2G038811, GRMZM2G028677, AC196259.2_FG010, GRMZM2G073310, AC211474.3_FG006, GRMZM2G081151, GRMZM2G179638, GRMZM2G109286,
GRMZM2G545336, GRMZM5G899379, GRMZM2G003318, GRMZM2G313816, GRMZM2G463630, AC213654.3_FG003, GRMZM2G066815, GRMZM2G359505, AC187567.4_FG004, GRMZM2G102242, GRMZM2G132971, GRMZM2G314882, GRMZM5G881464, GRMZM6G910222, GRMZM2G020805, GRMZM2G051288, GRMZM2G406024, GRMZM2G469002, GRMZM2G000670, GRMZM2G358491, AC177850.2_FG005, GRMZM2G134708, GRMZM2G085849, GRMZM2G142645, GRMZM2G162968,
GRMZM2G386811, GRMZM2G446999, AC204476.3_FG004, GRMZM2G173067, GRMZM2G111679, GRMZM2G098637, GRMZM2G097638, AC196475.3_FG004, GRMZM2G303661, GRMZM2G441670, GRMZM2G095115, GRMZM6G287292, GRMZM2G348125, AC211758.4_FG005, GRMZM5G862757, GRMZM2G376632, GRMZM2G080992, GRMZM2G121706, GRMZM2G568478, GRMZM2G104012, GRMZM2G179170, GRMZM2G350773, GRMZM2G319074, GRMZM2G399844, GRMZM2G141925,
GRMZM2G390429, GRMZM5G814913, GRMZM2G138258, GRMZM2G016439, GRMZM2G029029, GRMZM2G316889, GRMZM2G129675, GRMZM2G086949, GRMZM2G107597, GRMZM2G107205, GRMZM2G411561, AC194206.3_FG005, GRMZM2G050286, GRMZM2G078272, GRMZM2G024674, GRMZM2G031790, GRMZM2G001296, GRMZM2G006080, GRMZM2G315885, GRMZM2G057075, GRMZM2G015021, AC204703.3_FG007, GRMZM2G065040, GRMZM2G019746, GRMZM2G135756,
GRMZM2G396049, GRMZM2G124051, GRMZM2G040477, GRMZM2G302195, GRMZM2G096048, GRMZM2G140651, AC205175.3_FG002, GRMZM2G322986, AC214523.3_FG002, GRMZM2G361256, GRMZM2G371030, GRMZM2G109348, GRMZM2G426242, GRMZM2G100102, GRMZM2G079082, GRMZM2G702578, GRMZM2G149894, GRMZM2G382413, GRMZM2G007647, AC233883.1_FG006, GRMZM2G174675, GRMZM2G343445, AC208897.3_FG003, GRMZM2G106445, GRMZM5G862602,
GRMZM5G873780, GRMZM5G826174, GRMZM2G035849, GRMZM2G406712, GRMZM2G078648, GRMZM2G103152, GRMZM2G086937, GRMZM2G172081, GRMZM2G082959, GRMZM2G480262, GRMZM2G155806, GRMZM2G080487, GRMZM2G355450, GRMZM5G897394, GRMZM2G174210, GRMZM2G109818, GRMZM5G852801, GRMZM2G164202, GRMZM2G161868, GRMZM2G147752, GRMZM2G179308, GRMZM2G411032, GRMZM2G014392, GRMZM2G023847, GRMZM2G400352,
GRMZM5G820788, GRMZM2G115451, GRMZM2G036286, GRMZM2G003028, GRMZM2G084054, GRMZM2G429611, GRMZM2G369396, GRMZM2G109271, GRMZM2G156301, GRMZM2G058481, GRMZM2G045314, AC203754.4_FG008, AC202911.3_FG002, GRMZM2G062577, GRMZM2G444623, GRMZM2G145518, GRMZM2G380515, GRMZM2G015295, GRMZM2G012453, GRMZM2G419852, GRMZM2G069325, AC195342.3_FG002, GRMZM2G459052, AC205466.3_FG003, GRMZM2G093595,
GRMZM2G164909, AC208122.2_FG003, GRMZM2G158083, GRMZM2G175444, GRMZM2G158544, GRMZM2G014571, GRMZM2G144021, GRMZM2G038195, GRMZM6G202353, GRMZM2G454176, GRMZM2G166612, GRMZM2G701669, GRMZM2G009538, GRMZM2G406269, GRMZM2G116646, GRMZM2G113096, GRMZM2G021605, GRMZM2G375807, GRMZM2G042838, GRMZM2G013781, GRMZM2G024468, GRMZM2G559088, GRMZM2G135089, GRMZM2G109299, GRMZM2G114557,
GRMZM2G334165, GRMZM2G081322, GRMZM2G093744, GRMZM2G414460, GRMZM2G417843, GRMZM2G053485, GRMZM2G300801, GRMZM2G164640, GRMZM2G419542, GRMZM2G094990, GRMZM2G005960, GRMZM5G856814, GRMZM2G027393, GRMZM2G113486, MIR156h, AC233865.1_FG001, GRMZM2G132506, AC205730.3_FG002, GRMZM2G308440, GRMZM2G102802, GRMZM5G834830, GRMZM2G081888, AC208436.3_FG007, GRMZM2G126397, GRMZM2G161610,
GRMZM2G012140, GRMZM2G140908, GRMZM2G023399, GRMZM5G821024, GRMZM2G067984, GRMZM2G062452, GRMZM2G057483, GRMZM2G026568, GRMZM2G170878, GRMZM2G005554, GRMZM2G365035, GRMZM2G337532, GRMZM2G178398, GRMZM2G180166, GRMZM2G002131, GRMZM2G021243, GRMZM2G069024, GRMZM2G439544, GRMZM2G016802, GRMZM2G373272, GRMZM2G152975, GRMZM2G065640, GRMZM5G803419, GRMZM2G305851, GRMZM2G090747,
GRMZM2G027347, GRMZM2G148909, GRMZM2G029194, GRMZM2G354560, GRMZM2G169432, GRMZM2G703077, GRMZM5G803318, GRMZM5G878541, GRMZM2G066362, GRMZM2G097089, GRMZM2G317801, GRMZM2G410567, GRMZM2G024335, GRMZM2G325131, GRMZM2G022088, GRMZM2G088007, GRMZM2G123604, GRMZM5G825437, GRMZM2G163227, GRMZM2G702476, GRMZM2G162295, GRMZM2G329559, GRMZM2G071659, GRMZM2G090279, GRMZM5G853712,
GRMZM2G086285, GRMZM2G130440, GRMZM2G438378, GRMZM2G064852, GRMZM2G136960, GRMZM2G453575, GRMZM2G356618, GRMZM2G335046, GRMZM2G419436, GRMZM2G172956, GRMZM2G397927, GRMZM2G168809, AC195058.3_FG003, GRMZM2G024104, GRMZM2G480256, GRMZM2G383088, GRMZM2G305362, GRMZM2G115398, AC206999.1_FG002, GRMZM2G166671, GRMZM2G433484, GRMZM2G393349, GRMZM2G433598, GRMZM2G139963, GRMZM2G135526,
GRMZM2G301387, GRMZM5G870838, GRMZM2G074404, GRMZM2G080139, GRMZM2G144042, GRMZM2G454550, GRMZM2G356817, GRMZM2G038032, GRMZM2G133370, GRMZM2G002555, GRMZM2G068331, GRMZM2G022616, GRMZM2G147804, GRMZM2G159675, GRMZM2G013783, GRMZM2G037931, GRMZM2G702889, GRMZM2G108207, GRMZM5G818629, GRMZM2G112483, GRMZM2G164099, GRMZM2G110714, GRMZM2G470307, GRMZM2G053071, GRMZM2G364208,
GRMZM2G045005, AC207652.3_FG001, GRMZM2G146376, AC197242.3_FG001, GRMZM5G806622, GRMZM2G041699, GRMZM2G391741, GRMZM2G084192, GRMZM2G309025, GRMZM2G504757, GRMZM2G386674, GRMZM5G896048, GRMZM2G050450, GRMZM2G334660, GRMZM2G302563, GRMZM2G000071, GRMZM2G066672, GRMZM2G114484, AC205154.3_FG001, GRMZM5G845018, GRMZM2G369371, GRMZM2G427106, AC199779.3_FG006, GRMZM2G417222, GRMZM2G153745,
AC199543.4_FG004, GRMZM2G528319, GRMZM2G034083, GRMZM2G413853, GRMZM5G822819, AC190623.3_FG002, GRMZM2G480551, GRMZM2G454594, GRMZM2G038243, GRMZM2G093436, GRMZM2G045531, GRMZM2G130432, GRMZM2G040840, GRMZM2G028921, AC209845.4_FG010, GRMZM2G108023, GRMZM2G145633, GRMZM2G060118, GRMZM2G034668, EF517601.1_FG020, GRMZM2G103897, GRMZM5G818232, GRMZM2G014376, GRMZM2G324162, GRMZM2G012224,
GRMZM2G361605, GRMZM2G447151, GRMZM2G701598, GRMZM2G103840, GRMZM2G052129, GRMZM2G124963, AC213668.4_FG008, GRMZM5G825648, GRMZM2G346466, GRMZM2G047788, GRMZM2G402156, GRMZM2G145870, GRMZM2G124616, GRMZM2G111028, GRMZM2G408216, GRMZM2G168369, GRMZM2G329195, GRMZM2G090028, GRMZM2G159575, GRMZM2G015344, GRMZM2G379021, GRMZM2G155675, GRMZM2G151285, GRMZM2G150691, AC190750.2_FG014,
GRMZM2G168898, GRMZM5G890043, GRMZM2G005229, GRMZM2G066440, GRMZM2G154648, GRMZM2G702638, GRMZM2G078264, GRMZM2G145962, GRMZM2G018485, GRMZM2G163751, GRMZM5G856022, GRMZM2G428179, GRMZM2G377161, GRMZM2G042867, GRMZM2G002910, GRMZM2G091916, GRMZM2G028104, GRMZM2G090152, GRMZM2G058948, GRMZM2G054056, GRMZM2G122520, GRMZM2G381169, GRMZM2G027960, GRMZM2G177026, GRMZM2G108819,
GRMZM2G023275, GRMZM2G394500, GRMZM2G367110, GRMZM2G166985, GRMZM2G009025, GRMZM2G026654, GRMZM2G150912, GRMZM2G319187, GRMZM2G430152, GRMZM2G058568, GRMZM2G020998, AC207533.2_FG002, GRMZM2G021388, AC196420.4_FG002, GRMZM2G011806, GRMZM2G124540, GRMZM5G833124, GRMZM2G148194, GRMZM2G114325, GRMZM2G014303, GRMZM2G067388, GRMZM2G038722, AC233899.1_FG005, GRMZM2G407683, GRMZM2G343036,
AC206968.3_FG003, GRMZM2G086123, GRMZM2G105587, GRMZM2G003252, GRMZM2G336789, GRMZM2G390221, GRMZM2G103755, GRMZM2G028369, GRMZM2G026639, GRMZM2G090422, GRMZM2G143324, GRMZM2G069274, GRMZM2G383402, GRMZM5G825759, GRMZM2G432644, GRMZM2G045067, GRMZM2G120308, GRMZM2G330049, GRMZM2G168544, GRMZM5G813661, GRMZM2G041554, GRMZM2G051151, GRMZM2G025671, GRMZM2G353726, GRMZM2G077222,
GRMZM2G167787, GRMZM5G884430, GRMZM2G178968, GRMZM2G050166, GRMZM2G168888, GRMZM2G020814, AC191692.3_FG001, GRMZM2G043115, GRMZM2G081848, GRMZM2G017470, GRMZM5G808737, GRMZM5G862623, GRMZM2G162250, GRMZM5G842877, GRMZM2G163776, GRMZM2G023715, GRMZM2G106172, AC186524.3_FG006, GRMZM2G075584, GRMZM2G341732, GRMZM2G047414, GRMZM2G012236, GRMZM2G091643, GRMZM2G115766, GRMZM5G897749,
GRMZM2G312877, GRMZM2G050730, GRMZM2G700004, GRMZM2G304108, AC212755.4_FG002, GRMZM2G379179, GRMZM2G475495, GRMZM2G171311, GRMZM2G115921, GRMZM2G147443, GRMZM2G179633, GRMZM2G701150, GRMZM2G160027, GRMZM2G119850, GRMZM2G012242, GRMZM2G461593, GRMZM2G121418, GRMZM2G156162, GRMZM2G377477, GRMZM2G353024, GRMZM5G859330, GRMZM2G103764, GRMZM2G079746, GRMZM2G089850, GRMZM2G175236,
GRMZM2G035928, GRMZM2G328908, GRMZM2G508931, GRMZM2G492156, GRMZM2G318843, AC208348.3_FG012, GRMZM2G437481, GRMZM2G444138, GRMZM2G038669, GRMZM2G014793, GRMZM2G176347, GRMZM2G133233, GRMZM5G842695, GRMZM2G377690, GRMZM2G150907, GRMZM2G010447, AC220924.2_FG004, GRMZM2G110881, GRMZM2G150367, GRMZM2G041876, GRMZM2G033074, GRMZM2G366434, GRMZM2G157481, GRMZM6G399977, GRMZM2G001200,
GRMZM2G095261, GRMZM2G374779, GRMZM2G099191, AC197124.3_FG002, GRMZM5G856084, GRMZM2G399031, GRMZM2G119261, GRMZM2G080156, GRMZM2G159715, GRMZM2G405567, GRMZM2G054745, GRMZM2G148277, GRMZM2G124365, GRMZM5G822237, GRMZM2G041163, GRMZM2G375222, GRMZM2G098679, GRMZM2G181607, GRMZM2G146449, GRMZM2G072231, AC190587.3_FG005, GRMZM2G069886, GRMZM2G101117, AC189060.4_FG007, GRMZM2G147245,
GRMZM2G316635, GRMZM2G083788, GRMZM2G024005, GRMZM2G073197, GRMZM2G380732, AC209732.3_FG001, GRMZM2G075294, GRMZM2G099740, GRMZM2G094850, GRMZM2G379770, GRMZM2G327311, GRMZM2G061620, GRMZM2G167999, GRMZM2G080079, AC234202.1_FG005, GRMZM2G136366, GRMZM2G083356, GRMZM2G174274, GRMZM2G150209, GRMZM2G000451, GRMZM2G170958, GRMZM2G422419, GRMZM2G133588, GRMZM5G863107, GRMZM2G014043,
GRMZM2G438243, GRMZM2G172014, GRMZM2G010640, GRMZM2G166234, GRMZM2G059574, GRMZM2G119168, AC209168.3_FG007, AC211328.3_FG003, GRMZM2G160927, AC233880.1_FG005, GRMZM2G075668, GRMZM2G009690, GRMZM2G429714, GRMZM5G875456, GRMZM2G139815, GRMZM2G448446, GRMZM2G047564, GRMZM2G132547, GRMZM2G415726, GRMZM2G301546, GRMZM2G142859, GRMZM2G170253, GRMZM2G702755, GRMZM2G351895, GRMZM2G167809,
GRMZM2G312672, GRMZM2G474092, GRMZM2G152963, AC234517.1_FG005, GRMZM2G033135, GRMZM2G409722, GRMZM2G006644, GRMZM2G307561, GRMZM5G887752, GRMZM2G097524, GRMZM2G079397, GRMZM5G813474, GRMZM2G422641, GRMZM2G361891, GRMZM2G410479, GRMZM2G093832, GRMZM2G389878, GRMZM2G009268, GRMZM2G006212, GRMZM2G135095, GRMZM2G061135, GRMZM2G090693, GRMZM2G703158, GRMZM2G104542, GRMZM2G057129,
GRMZM2G553687, GRMZM2G344183, GRMZM2G118697, GRMZM5G828179, GRMZM2G168704, GRMZM2G014419, GRMZM2G409062, GRMZM2G010016, GRMZM2G007195, GRMZM2G023983, GRMZM2G012501, GRMZM2G044498, AC212835.3_FG001, GRMZM2G031996, GRMZM2G386856, GRMZM2G163157, GRMZM2G038252, GRMZM2G017802, GRMZM2G089958, GRMZM2G044143, GRMZM2G121237, GRMZM2G046952, GRMZM2G030165, GRMZM2G040309, GRMZM2G117619,
GRMZM5G856837, GRMZM2G044180, AC196412.3_FG001, GRMZM2G056166, GRMZM2G142207, GRMZM2G315558, GRMZM2G125263, GRMZM2G164277, GRMZM2G136170, GRMZM2G429940, GRMZM2G099987, GRMZM2G060319, GRMZM2G091397, GRMZM2G148881, GRMZM2G102795, GRMZM2G103135, GRMZM2G007675, GRMZM2G142048, AC217577.1_FG003, GRMZM2G073578, GRMZM2G070218, GRMZM2G021277, GRMZM2G470075, GRMZM2G348855, AC226373.2_FG010,
GRMZM2G010823, GRMZM2G143858, GRMZM2G419953, GRMZM2G159029, GRMZM2G045544, GRMZM2G325208, GRMZM2G083797, GRMZM2G420758, GRMZM5G826389, GRMZM5G842058, AC233882.1_FG003, GRMZM2G150107, GRMZM2G131699, GRMZM2G457415, GRMZM2G363429, GRMZM2G127162, GRMZM2G024267, GRMZM2G035298, GRMZM2G386952, GRMZM2G135909, GRMZM2G015280, GRMZM2G004990, GRMZM2G159357, GRMZM2G561444, GRMZM2G157384,
GRMZM2G169398, AC214648.3_FG001, GRMZM2G481027, GRMZM2G467159, GRMZM2G012397, AC211585.3_FG004, GRMZM2G078267, AC203294.3_FG001, GRMZM2G114634, GRMZM2G454022, AC186310.4_FG004, GRMZM2G038015, GRMZM2G402977, GRMZM2G109284, GRMZM2G468473, GRMZM2G369445, GRMZM2G051752, GRMZM2G148768, GRMZM2G468367, GRMZM2G018820, GRMZM2G089001, GRMZM2G081886, GRMZM2G087146, GRMZM2G040298, GRMZM2G027847,
GRMZM2G700132, GRMZM2G149704, GRMZM5G865298, GRMZM2G417583, GRMZM2G364349, GRMZM2G152663, GRMZM2G095611, GRMZM2G394122, GRMZM2G027516, GRMZM2G008539, GRMZM2G378653, GRMZM2G051541, GRMZM2G093535, GRMZM2G119613, GRMZM5G819320, GRMZM2G137875, GRMZM2G035969, GRMZM2G138370, GRMZM2G090505, GRMZM2G084498, GRMZM2G170276, GRMZM2G161452, GRMZM2G177715, GRMZM2G054250, GRMZM2G102231,
GRMZM2G034680, GRMZM2G023760, GRMZM2G179800, GRMZM2G081812, GRMZM2G323553, GRMZM2G479610, GRMZM2G024823, GRMZM2G075828, GRMZM2G092739, GRMZM2G345544, GRMZM5G806387, GRMZM2G170646, GRMZM2G142390, GRMZM5G865036, GRMZM2G070287, AC211471.3_FG002, GRMZM2G102662, GRMZM2G113549, GRMZM2G177005, GRMZM2G103972, GRMZM2G467671, GRMZM2G045927, GRMZM2G704270, GRMZM2G394123, GRMZM2G157616,
GRMZM2G077495, GRMZM2G116335, GRMZM2G069169, GRMZM2G139565, GRMZM5G839794, GRMZM2G099074, GRMZM2G407522, GRMZM5G873916, GRMZM2G434240, GRMZM2G168115, GRMZM5G886335, GRMZM2G078114, GRMZM2G055124, GRMZM2G423116, GRMZM2G368890, GRMZM2G476848, GRMZM2G171387, AC217415.3_FG001, GRMZM2G033641, AC195785.3_FG004, GRMZM2G053514, GRMZM2G087069, GRMZM2G167438, GRMZM2G078569, GRMZM2G093503,
GRMZM2G162690, GRMZM2G063961, GRMZM2G121704, GRMZM2G127948, GRMZM2G066700, GRMZM2G017666, AC194898.3_FG003, GRMZM2G100248, GRMZM2G124667, GRMZM2G091837, GRMZM5G888934, AC213668.4_FG007, GRMZM2G169013, GRMZM2G063060, GRMZM2G079547, GRMZM2G041415, GRMZM2G322723, GRMZM2G127609, GRMZM2G067865, GRMZM2G084021, GRMZM2G039186, AC218035.3_FG004

Regulon: GRMZM2G127490 targets
Family: MYB_related
